MapMan bin: Redox homeostasis > thiol-based redox regulation > thioredoxin reductase activities > ferredoxin-dependent thioredoxin reductase (FTR) complex > subunit alpha
Species: Brassica rapa
Database: MapMan bin assignment (PLAZA 5.0)
Identifier: 10.4.1.2.1
Parent bin: Redox homeostasis > thiol-based redox regulation > thioredoxin reductase activities > ferredoxin-dependent thioredoxin reductase (FTR) complex

Genes assigned to this bin (3):
- BraA06t26372Z
- BraA03t09731Z
- BraA02t09045Z
